Methane metabolism in Synechocystis sp. PCC 6803
Subsystem of KBase model GCF_000009725.1, a genome-scale metabolic model of Synechocystis sp. PCC 6803. It holds 3 reactions and 6 genes.
The model file names no subsystems; reactions are grouped by the subsystem or pathway that their identifiers have in BiGG, VMH, KEGG or MetaCyc, so a group may be only a fragment of its pathway.

1. ATP:D-fructose-6-phosphate 1-phosphotransferase, EC 2.7.1.11
   ATP + D-fructose-6-phosphate ⇌ ADP + H+ + D-fructose-1,6-bisphosphate  (cytosol)
   Genes: SGL_RS03255 and SGL_RS16400

2. D-Fructose-1,6-bisphosphate 1-phosphohydrolase, EC 3.1.3.11
   H2O + D-fructose-1,6-bisphosphate → Phosphate + D-fructose-6-phosphate  (cytosol)
   Genes: SGL_RS09170 or SGL_RS11420

3. D-fructose-1,6-bisphosphate D-glyceraldehyde-3-phosphate-lyase (glycerone-phosphate-forming), EC 4.1.2.13
   D-fructose-1,6-bisphosphate ⇌ Glycerone-phosphate + Glyceraldehyde3-phosphate  (cytosol)
   Genes: SGL_RS13385 or SGL_RS11345